# Amino acid metabolism > degradation > branched-chain amino acid > branched-chain aminotransferase (BCAT)

Organism: Lonicera japonica
Source: MapMan bin assignment (PLAZA 5.0)

Genes assigned to this bin (3):
- Lj2A424T68
- Lj4A168T49
- Lj4A750T29

Identifier: 4.2.7.1
Parent bin: Amino acid metabolism > degradation > branched-chain amino acid
